One subsystem of Gut microbiome atlas model msp_0444, a genome-scale metabolic model of unclassified Ruminococcaceae (metagenomic species pangenome msp_0444): 3 reactions.
The model file names no subsystems; reactions are grouped by the subsystem or pathway that their identifiers have in BiGG, VMH, KEGG or MetaCyc, so a group may be only a fragment of its pathway.

- Sedoheptulose7-phosphate <-> D-Glycero-D-manno-heptose7-phosphate in the cytosol. sedoheptulose 7-phosphate isomerase (EC 5.-.-.-), no gene assigned.
- UDP-N-acetylglucosamine + HMA -> UDP-3-O-(beta-hydroxymyristoyl)-N-acetylglucosamine + ACP in the cytosol. (R)-3-Hydroxytetradecanoly-[acyl-carrier-protein]:UDP-N-acetyl- (EC 2.3.1.129), no gene assigned.
- H2O + UDP-3-O-(beta-hydroxymyristoyl)-N-acetylglucosamine -> Acetate + UDP-3-O-(beta-hydroxymyristoyl)-D-glucosamine in the cytosol. UDP-3-O-acetylglucosamine deacetylase (EC 3.5.1.-), no gene assigned.

Subsystem: Lipopolysaccharide biosynthesis